# Vascular smooth muscle contraction - Molothrus aeneus (bronzed cowbird)
KEGG pathway maen04270
Organism: Molothrus aeneus (bronzed cowbird) (Eukaryotes > Animals > Birds > Passeriformes)
Derived from the reference map by orthology, which does not show that the pathway is active here.
Only part of this genome's gene assignments is listed here.
Class: Organismal Systems > Circulatory system

Interactions and regulation (reference wiring, genes placed by orthology)
Calcium cation activates CALM2 group (CALM2, CALM1, CALML4, 136557332 [CALM]).
CALM2 group activates MYLK/MYLK3.
MYLK/MYLK3 activates 136567875 [MYL6] by phosphorylation.
L-Noradrenaline activates ADRA1B/ADRA1D.
ADRA1B/ADRA1D activates GNA11/136569309 [GNAQ] and GNA13.
GNA11/136569309 [GNAQ] activates PLA2G12A group (PLA2G12A, PLA2G12B, PLA2G10, PLA2G1B, PLA2G6, 136565508 [PLA2G], 136565509 [PLA2G], 136565549 [PLA2G], 136568923 [PLA2G], 136557477 [PLA2G4]) and PLCB4/PLCB1/PLCB2.
PLA2G12A group activates Arachidonate.
PLCB4/PLCB1/PLCB2 activates D-myo-Inositol 1,4,5-trisphosphate and Diacylglycerol.
D-myo-Inositol 1,4,5-trisphosphate activates ITPR1/ITPR2.
Diacylglycerol activates PRKCA group (PRKCA, PRKCB, PRKCD, PRKCE, PRKCQ).
PRKCA group activates BRAF/RAF1.
BRAF/RAF1 activates MAP2K1/MAP2K2 by phosphorylation.
MAP2K1/MAP2K2 activates MAPK1 by phosphorylation.
MAPK1 activates CALD1 by phosphorylation.
GNA13 activates AVPR1A/AVPR1B and ARHGEF12.
AVPR1A/AVPR1B activates GNA11/136569309 [GNAQ].
ARHGEF12 activates RHOA.
RHOA activates ROCK1/ROCK2.
ROCK1/ROCK2 inhibits PPP1CB group (PPP1CB, PPP1CA, PPP1CC, PPP1R12A, PPP1R12B).
PPP1CB group inhibits 136567875 [MYL6] by dephosphorylation.
20-HETE inhibits KCNMA1.
EDN1 activates EDNRA.
EDNRA activates GNA11/136569309 [GNAQ] and GNA13.
136555783 [AVP] activates AVPR1A/AVPR1B.
Adenosine activates ADORA2A/ADORA2B.
ADORA2A/ADORA2B activates GNAS.
GNAS activates ADCY1 group (ADCY1, ADCY2, ADCY3, ADCY5, ADCY6, ADCY7, ADCY8, ADCY9).
ADCY1 group activates 3',5'-Cyclic AMP.
3',5'-Cyclic AMP activates PRKACB.
PRKACB activates KCNMA1.
PRKACB inhibits MYLK/MYLK3 and ITPR1/ITPR2.
AGTR1 activates GNA11/136569309 [GNAQ] and GNA13.
14,15-EET/11,12-EET/8,9-EET activates KCNMA1.
RAMP3 activates GNAS.
Nitric oxide activates GUCY1A1 group (GUCY1A1, GUCY1A2, GUCY1B1, 136560802 [GUCY1B]).
GUCY1A1 group activates 3',5'-Cyclic GMP.
3',5'-Cyclic GMP activates PRKG1.
PRKG1 activates KCNMA1 and PPP1CB group.
NPR1 activates 3',5'-Cyclic GMP.

Genes
MYLK (136558934): myosin-light-chain kinase [K00907; EC 2.7.11.18]
MYLK3 (136561298): myosin-light-chain kinase [K00907; EC 2.7.11.18]
PLA2G12A (136555953): secretory phospholipase A2 [K01047; EC 3.1.1.4]
PLA2G12B (136559257): secretory phospholipase A2 [K01047; EC 3.1.1.4]
PLA2G10 (136563452): secretory phospholipase A2 [K01047; EC 3.1.1.4]
PLA2G1B (136564463): secretory phospholipase A2 [K01047; EC 3.1.1.4]
136565508: secretory phospholipase A2 [K01047; EC 3.1.1.4]
136565509: secretory phospholipase A2 [K01047; EC 3.1.1.4]
136565549: secretory phospholipase A2 [K01047; EC 3.1.1.4]
136568923: secretory phospholipase A2 [K01047; EC 3.1.1.4]
CALM2 (136554510): calmodulin [K02183]
136557332: calmodulin [K02183]
CALM1 (136558094): calmodulin [K02183]
CALML4 (136562359): calmodulin [K02183]
PRKCA (136566632): classical protein kinase C alpha type [K02677; EC 2.7.11.13]
ADRA1B (136562969): adrenergic receptor alpha-1B [K04136]
ADRA1D (136555774): adrenergic receptor alpha-1D [K04137]
AGTR1 (136560854): angiotensin II receptor type 1 [K04166]
EDNRA (136555917): endothelin receptor type A [K04197]
AVPR1A (136556482): arginine vasopressin receptor 1A [K04226]
AVPR1B (136566348): arginine vasopressin receptor 1B [K04227]
ADORA2A (136564431): adenosine receptor A2a [K04266]
ADORA2B (136565232): adenosine receptor A2b [K04267]
PRKACB (136560339): protein kinase A [K04345; EC 2.7.11.11]
BRAF (136556504): B-Raf proto-oncogene serine/threonine-protein kinase [K04365; EC 2.7.11.1]
RAF1 (136561708): RAF proto-oncogene serine/threonine-protein kinase [K04366; EC 2.7.11.1]
MAP2K1 (136561931): mitogen-activated protein kinase kinase 1 [K04368; EC 2.7.12.2]
MAP2K2 (136566876): mitogen-activated protein kinase kinase 2 [K04369; EC 2.7.12.2]
MAPK1 (136564195): mitogen-activated protein kinase 1/3 [K04371; EC 2.7.11.24]
RHOA (136561515): Ras homolog gene family, member A [K04513]
ROCK1 (136564384): Rho-associated protein kinase 1 [K04514; EC 2.7.11.39]
GNAS (136564070): guanine nucleotide-binding protein G(s) subunit alpha [K04632]
136569309: guanine nucleotide-binding protein G(q) subunit alpha [K04634]
GNA11 (136567082): guanine nucleotide-binding protein subunit alpha-11 [K04635]
GNA13 (136566679): guanine nucleotide-binding protein subunit alpha-13 [K04639]
CACNA1C (136557246): voltage-dependent calcium channel L type alpha-1C [K04850]
CACNA1D (136561825): voltage-dependent calcium channel L type alpha-1D [K04851]
CACNA1S (136566324): voltage-dependent calcium channel L type alpha-1S [K04857]
KCNMA1 (136559165): potassium large conductance calcium-activated channel subfamily M alpha member 1 [K04936]
ITPR1 (136561783): inositol 1,4,5-triphosphate receptor type 1 [K04958]
ITPR2 (136556372): inositol 1,4,5-triphosphate receptor type 2 [K04959]
136555783: arginine vasopressin [K05242]
PLCB4 (136554198): phosphatidylinositol phospholipase C, beta [K05858; EC 3.1.4.11]
PLCB1 (136554199): phosphatidylinositol phospholipase C, beta [K05858; EC 3.1.4.11]
PLCB2 (136557681): phosphatidylinositol phospholipase C, beta [K05858; EC 3.1.4.11]
PRKCD (136561509): novel protein kinase C delta type [K06068; EC 2.7.11.13]
PPP1CB (136554512): serine/threonine-protein phosphatase PP1 catalytic subunit [K06269; EC 3.1.3.16]
PPP1CA (136557548): serine/threonine-protein phosphatase PP1 catalytic subunit [K06269; EC 3.1.3.16]
PPP1CC (136564293): serine/threonine-protein phosphatase PP1 catalytic subunit [K06269; EC 3.1.3.16]
PPP1R12A (136556523): protein phosphatase 1 regulatory subunit 12A [K06270]
PRKG1 (136559195): cGMP-dependent protein kinase 1 [K07376; EC 2.7.11.12]
ARHGEF12 (136565669): Rho guanine nucleotide exchange factor 12 [K07532]
ADCY1 (136553366): adenylate cyclase 1 [K08041; EC 4.6.1.1]
ADCY2 (136562889): adenylate cyclase 2 [K08042; EC 4.6.1.1]
ADCY3 (136555092): adenylate cyclase 3 [K08043; EC 4.6.1.1]
ADCY5 (136559049): adenylate cyclase 5 [K08045; EC 4.6.1.1]
ADCY6 (136567951): adenylate cyclase 6 [K08046; EC 4.6.1.1]
ADCY7 (136561173): adenylate cyclase 7 [K08047; EC 4.6.1.1]
ADCY8 (136567037): adenylate cyclase 8 [K08048; EC 4.6.1.1]
ADCY9 (136563264): adenylate cyclase 9 [K08049; EC 4.6.1.1]
RAMP3 (136553372): receptor activity-modifying protein 3 [K08449]
MYH9 (136556381): myosin heavy chain 9/10/11/14 [K10352]
MYH11 (136563272): myosin heavy chain 9/10/11/14 [K10352]
MYH10 (136566572): myosin heavy chain 9/10/11/14 [K10352]
GUCY1A1 (136555500): guanylate cyclase soluble subunit alpha [K12318; EC 4.6.1.2]
GUCY1A2 (136570307): guanylate cyclase soluble subunit alpha [K12318; EC 4.6.1.2]
GUCY1B1 (136555501): guanylate cyclase soluble subunit beta [K12319; EC 4.6.1.2]
136560802: guanylate cyclase soluble subunit beta [K12319; EC 4.6.1.2]
NPR1 (136568212): atrial natriuretic peptide receptor 1 [K12323; EC 4.6.1.2]
CALD1 (136556981): caldesmon [K12327]
PPP1R12B (136566119): protein phosphatase 1 regulatory subunit 12B [K12329]
NPPC (136560681): natriuretic peptide C [K12336]
136567875: myosin light chain 6 [K12751]
136557477: cytosolic phospholipase A2 epsilon-like [K16342; EC 3.1.1.4]
PLA2G6 (136556779): calcium-independent phospholipase A2 [K16343; EC 3.1.1.4]
EDN1 (136561958): endothelin-1 [K16366]
ROCK2 (136554876): Rho-associated protein kinase 2 [K17388; EC 2.7.11.39]
PRKCE (136554501): novel protein kinase C epsilon type [K18050; EC 2.7.11.13]
PRKCQ (136556714): novel protein kinase C theta type [K18052; EC 2.7.11.13]
PRKCB (136563464): classical protein kinase C beta type [K19662; EC 2.7.11.13]
